A KEGG organism pathway
Organism: Alligator sinensis (Chinese alligator) (Eukaryotes > Animals > Reptiles > Crocodylia)
The steps and any description are KEGG's general ones. This genome's genes are matched to them by orthology.

## Reactions
* Phosphatidylcholine => Linoleate. Phosphatidylcholine + H2O <=> 1-Acyl-sn-glycero-3-phosphocholine + Linoleate (R07064, EC 3.1.1.4). Catalysed by secretory phospholipase A2: 102368598, 102372245, 102373710, PLA2G1B (102374548), 102375479, 102375729, PLA2G12B (102375888), PLA2G3 (102382185), PLA2G10 (102383836), PLA2G12A (102388107); phospholipase B1, membrane-associated: PLB1 (102371440); cytosolic phospholipase A2: PLA2G4A (102368866), 102377714, 102383974, 102384716, 102384971, 102385224, 102385462, PLA2G4C (102385470), 102385707, 102385959, 102386211, 102386454, 102387013, 112548143; HRAS-like suppressor 3: 102368407, 102368654, 102371845, 102376076, 102382502.
* Linoleate => 9(10)-EpOME. Linoleate + Oxygen + NADPH + H+ <=> 9(10)-EpOME + NADP+ + H2O (R07055, EC 1.14.14.1). Catalysed by cytochrome P450 family 2 subfamily C: 102372575, 102385966, 102386218; cytochrome P450 family 2 subfamily J: 102371261, 102371780; cytochrome P450 family 3 subfamily A: 102368695, 102368945, 102369208.
* Linoleate => 12(13)-EpOME. Linoleate + Oxygen + NADPH + H+ <=> 12(13)-EpOME + NADP+ + H2O (R07056, EC 1.14.14.1). Catalysed by cytochrome P450 family 2 subfamily C: 102372575, 102385966, 102386218; cytochrome P450 family 2 subfamily J: 102371261, 102371780; cytochrome P450 family 3 subfamily A: 102368695, 102368945, 102369208.

Name of this pathway: Linoleic acid metabolism - Alligator sinensis (Chinese alligator)
KEGG pathway asn00591
Class: Metabolism > Lipid metabolism
